Organism: Rhodobacter viridis. Proteins placed by automatic annotation (unreviewed entries).

Other members. Genes: C8J30_11156 (A0A318U0G8), C8J30_103146 (A0A318U336)

Pathway: osmoregulated periplasmic glucan (OPG) biosynthesis (glycan metabolism) in Rhodobacter viridis.
